Betaine biosynthesis via choline pathway in Vibrio sinensis

Class: Amine and polyamine biosynthesis. Proteins placed by automatic annotation (unreviewed entries).

Sub-pathway: betaine from betaine aldehyde
Step 1 of 1: betaine-aldehyde dehydrogenase (EC 1.2.1.8). Genes: betB (DZ860_11925, A0A3A6QSI3)
  betaine aldehyde + NAD(+) + H2O = glycine betaine + NADH + 2 H(+) [RHEA:15305]
Step 1 of 1: betaine-aldehyde dehydrogenase (EC 1.2.1.8); choline dehydrogenase (EC 1.1.99.1). Genes: betA (DZ860_11920, A0A3A6QJD6)
  betaine aldehyde + NAD(+) + H2O = glycine betaine + NADH + 2 H(+) [RHEA:15305]
  choline + A = betaine aldehyde + AH2 [RHEA:17433]

Not placed at a step:
Other members. Genes: betI (DZ860_11930, A0A3A6QEF7)
